Organism: Zavarzinia aquatilis. Proteins placed by automatic annotation (unreviewed entries).

Sub-pathway: CO(2) and NH(3) from urea (urease route)
Step 1 of 1: urease (EC 3.5.1.5). Genes: ureC (DKG74_11790, A0A317E610), ureB (DKG74_11795, A0A317E688), ureA (DKG74_11800, A0A317E8G0)
  urea + 2 H2O + H(+) = hydrogencarbonate + 2 NH4(+) [RHEA:20557]

Pathway: urea degradation (nitrogen metabolism) in Zavarzinia aquatilis.
